One subsystem of AGORA2 Lactobacillus salivarius HO66 ATCC 11741, a genome-scale metabolic model of Lactobacillus salivarius HO66 ATCC 11741, version 2.01: 130 reactions and 117 genes.
Reactions are grouped by the subsystem they have in other AGORA2 strains.

reaction | equation | compartment | EC | gene rule | PMID
Demand for ATP, Cytosolic | ATP + H2O -> ADP + H+ + phosphate | cytoplasm | - | - | -
DNA replication | -> DNA replication | cytoplasm | - | (525364.3.peg.1158 and 525364.3.peg.1163 and 525364.3.peg.1321 and 525364.3.peg.1688 and 525364.3.peg.1689 and 525364.3.peg.1692 and 525364.3.peg.1693 and 525364.3.peg.1695 and 525364.3.peg.1756 and 525364.3.peg.1757 and 525364.3.peg.199 and 525364.3.peg.213 and 525364.3.peg.229 and 525364.3.peg.536 and 525364.3.peg.607 and 525364.3.peg.650 and 525364.3.peg.665 and 525364.3.peg.721 and 525364.3.peg.757 and 525364.3.peg.831 and 525364.3.peg.837 and 525364.3.peg.838 and 525364.3.peg.852 and 525364.3.peg.878 and 525364.3.peg.899 and 525364.3.peg.900) or (525364.3.peg.1158 and 525364.3.peg.1163 and 525364.3.peg.1321 and 525364.3.peg.1688 and 525364.3.peg.1689 and 525364.3.peg.1692 and 525364.3.peg.1693 and 525364.3.peg.1695 and 525364.3.peg.1756 and 525364.3.peg.1757 and 525364.3.peg.213 and 525364.3.peg.536 and 525364.3.peg.607 and 525364.3.peg.650 and 525364.3.peg.665 and 525364.3.peg.721 and 525364.3.peg.757 and 525364.3.peg.837 and 525364.3.peg.838 and 525364.3.peg.878 and 525364.3.peg.899 and 525364.3.peg.900) or (525364.3.peg.1158 and 525364.3.peg.1163 and 525364.3.peg.1321 and 525364.3.peg.1688 and 525364.3.peg.1689 and 525364.3.peg.1692 and 525364.3.peg.1693 and 525364.3.peg.1695 and 525364.3.peg.1756 and 525364.3.peg.1757 and 525364.3.peg.213 and 525364.3.peg.536 and 525364.3.peg.650 and 525364.3.peg.665 and 525364.3.peg.721 and 525364.3.peg.757 and 525364.3.peg.831 and 525364.3.peg.837 and 525364.3.peg.838 and 525364.3.peg.878 and 525364.3.peg.899 and 525364.3.peg.900) or (525364.3.peg.1158 and 525364.3.peg.1163 and 525364.3.peg.1321 and 525364.3.peg.1688 and 525364.3.peg.1689 and 525364.3.peg.1692 and 525364.3.peg.1693 and 525364.3.peg.1695 and 525364.3.peg.1756 and 525364.3.peg.1757 and 525364.3.peg.229 and 525364.3.peg.536 and 525364.3.peg.607 and 525364.3.peg.650 and 525364.3.peg.665 and 525364.3.peg.721 and 525364.3.peg.757 and 525364.3.peg.837 and 525364.3.peg.838 and 525364.3.peg.878 and 525364.3.peg.899 and 525364.3.peg.900) or (525364.3.peg.1158 and 525364.3.peg.1163 and 525364.3.peg.1321 and 525364.3.peg.1688 and 525364.3.peg.1689 and 525364.3.peg.1692 and 525364.3.peg.1693 and 525364.3.peg.1695 and 525364.3.peg.1756 and 525364.3.peg.1757 and 525364.3.peg.229 and 525364.3.peg.536 and 525364.3.peg.650 and 525364.3.peg.665 and 525364.3.peg.721 and 525364.3.peg.757 and 525364.3.peg.831 and 525364.3.peg.837 and 525364.3.peg.838 and 525364.3.peg.878 and 525364.3.peg.899 and 525364.3.peg.900) or (525364.3.peg.1158 and 525364.3.peg.1163 and 525364.3.peg.1321 and 525364.3.peg.1688 and 525364.3.peg.1689 and 525364.3.peg.1692 and 525364.3.peg.1693 and 525364.3.peg.1695 and 525364.3.peg.1756 and 525364.3.peg.1757 and 525364.3.peg.536 and 525364.3.peg.650 and 525364.3.peg.665 and 525364.3.peg.721 and 525364.3.peg.757 and 525364.3.peg.831 and 525364.3.peg.837 and 525364.3.peg.838 and 525364.3.peg.852 and 525364.3.peg.878 and 525364.3.peg.899 and 525364.3.peg.900) | -
Protein biosynthesis | -> Protein biosynthesis | cytoplasm | - | 525364.3.peg.1023 and 525364.3.peg.1028 and 525364.3.peg.1062 and 525364.3.peg.1172 and 525364.3.peg.1173 and 525364.3.peg.1174 and 525364.3.peg.1178 and 525364.3.peg.1182 and 525364.3.peg.1183 and 525364.3.peg.1317 and 525364.3.peg.1320 and 525364.3.peg.1613 and 525364.3.peg.1614 and 525364.3.peg.1615 and 525364.3.peg.1616 and 525364.3.peg.1617 and 525364.3.peg.1618 and 525364.3.peg.1619 and 525364.3.peg.1620 and 525364.3.peg.1621 and 525364.3.peg.1622 and 525364.3.peg.1623 and 525364.3.peg.1624 and 525364.3.peg.1625 and 525364.3.peg.1626 and 525364.3.peg.1627 and 525364.3.peg.1628 and 525364.3.peg.1629 and 525364.3.peg.1630 and 525364.3.peg.1631 and 525364.3.peg.1632 and 525364.3.peg.1633 and 525364.3.peg.1637 and 525364.3.peg.1638 and 525364.3.peg.1639 and 525364.3.peg.1641 and 525364.3.peg.1646 and 525364.3.peg.1647 and 525364.3.peg.1662 and 525364.3.peg.1672 and 525364.3.peg.1677 and 525364.3.peg.1687 and 525364.3.peg.1694 and 525364.3.peg.1696 and 525364.3.peg.1759 and 525364.3.peg.1760 and 525364.3.peg.1761 and 525364.3.peg.305 and 525364.3.peg.391 and 525364.3.peg.440 and 525364.3.peg.448 and 525364.3.peg.468 and 525364.3.peg.469 and 525364.3.peg.481 and 525364.3.peg.537 and 525364.3.peg.539 and 525364.3.peg.540 and 525364.3.peg.550 and 525364.3.peg.554 and 525364.3.peg.587 and 525364.3.peg.606 and 525364.3.peg.651 and 525364.3.peg.658 and 525364.3.peg.669 and 525364.3.peg.675 and 525364.3.peg.676 and 525364.3.peg.677 and 525364.3.peg.717 and 525364.3.peg.729 and 525364.3.peg.738 and 525364.3.peg.777 and 525364.3.peg.778 and 525364.3.peg.819 and 525364.3.peg.820 and 525364.3.peg.879 and 525364.3.peg.880 and 525364.3.peg.910 and 525364.3.peg.912 and 525364.3.peg.993 | -
RNA transcription | -> RNA transcription | cytoplasm | - | 525364.3.peg.1089 and 525364.3.peg.1640 and 525364.3.peg.1686 and 525364.3.peg.1731 and 525364.3.peg.1732 and 525364.3.peg.471 and 525364.3.peg.472 and 525364.3.peg.609 and 525364.3.peg.664 and 525364.3.peg.672 and 525364.3.peg.743 and 525364.3.peg.877 | -
Boundary reactions, cytoplasm, leaves the system: Hydroquinone; teichuronic acid (GlcA + GalNac, 45 repeating unit).
Boundary reactions, cytoplasm, both ways: 4,5-dihydroxy-2,3-pentanedione; Produced biomass; Peptidoglycan polymer (n-1 subunits).
Boundary reactions, extracellular, both ways: 4-Aminobutanoate; 7-Aminoclonazepam; chenodeoxycholate; Acetate; Acetaldehyde; 2-Oxoglutarate; D-alanine; L-alanine; L-alanyl-L-aspartate; L-alanyl-L-glutamine; L-alanyl-L-glutamate; L-alanylglycine; L-alanyl-L-histidine; L-alanyl-L-leucine; L-alanyl-L-threonine; 7-Amino Nitrozepam; Arbutin; L-arginine; Biotin; benzoate; Benzamide; calcium(2+); Cadmium; L-cysteinylglycine; Chloramphenicol; Cholate; Chloride; Carbon dioxide; Co2+; Cu2+; Clonazepam; glycochenodeoxycholate; Ethanol; Fe2+; Fe3+; Folate; Formate; D-Fructose; D-Galactose; galactitol; glycocholate; D-glucose; L-glutamine; L-glutamate; Glycine; Glycyl-L-asparagine; Glycyl-L-aspartate; Glycerol; Glycerol 3-phosphate; Gly-Cys; Glycyl-L-glutamine; Glycyl-L-glutamate; Glycylleucine; Glycyl-L-methionine; Glycylphenylalanine; Glycylproline; Glycyl-L-tyrosine; proton; Water; Hg2+; L-histidine; Hypoxanthine; L-isoleucine; potassium; Kestose (2 fru, 1 glc inulin-type fructo-oligosaccharide); Kestopentaose (4 fru, 1 glc inulin-type fructo-oligosaccharide); Kestotetraose (3 fru, 1 glc inulin-type fructo-oligosaccharide); D-lactate; L-lactate; Lactulose; Lactose; L-leucine; L-lysine; L-malate; Maltose; D-Mannose; mannotriose (beta-1,4); Melibiose; D-Methionine; L-methionine; L-methionyl-L-alanine; L-Methionine Sulfoxide; magnesium; Mn2+; D-Mannitol; Sodium; Nicotinate; Nitrosochloramphenicol; Ammonium; Nitrazepam, Benzalin, Neozepam; O2; Lead; L-phenylalanine; hydrogenphosphate; (R)-Pantothenate; Putrescine; Pyridoxal; Pyridoxine; Raffinose; Riboflavin; Salicin; D-glucitol; D-serine; L-serine; sulfate; Spermidine; Stachyose; o-Succinylbenzoate; Succinate; Sucrose; Taurine; taurocholate; taurochenodeoxycholate; Thiamin; Trehalose; L-tryptophan; L-tyrosine; uracil; L-valine; Xanthine; Zinc.

Genes: 525364.3.peg.1158, 525364.3.peg.1163, 525364.3.peg.1321, 525364.3.peg.1688, 525364.3.peg.1689, 525364.3.peg.1692, 525364.3.peg.1693, 525364.3.peg.1695, 525364.3.peg.1756, 525364.3.peg.1757, 525364.3.peg.199, 525364.3.peg.213, 525364.3.peg.229, 525364.3.peg.536, 525364.3.peg.607, 525364.3.peg.650, 525364.3.peg.665, 525364.3.peg.721, 525364.3.peg.757, 525364.3.peg.831, 525364.3.peg.837, 525364.3.peg.838, 525364.3.peg.852, 525364.3.peg.878, 525364.3.peg.899, 525364.3.peg.900, 525364.3.peg.1023, 525364.3.peg.1028, 525364.3.peg.1062, 525364.3.peg.1172, 525364.3.peg.1173, 525364.3.peg.1174, 525364.3.peg.1178, 525364.3.peg.1182, 525364.3.peg.1183, 525364.3.peg.1317, 525364.3.peg.1320, 525364.3.peg.1613, 525364.3.peg.1614, 525364.3.peg.1615, 525364.3.peg.1616, 525364.3.peg.1617, 525364.3.peg.1618, 525364.3.peg.1619, 525364.3.peg.1620, 525364.3.peg.1621, 525364.3.peg.1622, 525364.3.peg.1623, 525364.3.peg.1624, 525364.3.peg.1625, 525364.3.peg.1626, 525364.3.peg.1627, 525364.3.peg.1628, 525364.3.peg.1629, 525364.3.peg.1630, 525364.3.peg.1631, 525364.3.peg.1632, 525364.3.peg.1633, 525364.3.peg.1637, 525364.3.peg.1638, 525364.3.peg.1639, 525364.3.peg.1641, 525364.3.peg.1646, 525364.3.peg.1647, 525364.3.peg.1662, 525364.3.peg.1672, 525364.3.peg.1677, 525364.3.peg.1687, 525364.3.peg.1694, 525364.3.peg.1696, 525364.3.peg.1759, 525364.3.peg.1760, 525364.3.peg.1761, 525364.3.peg.305, 525364.3.peg.391, 525364.3.peg.440, 525364.3.peg.448, 525364.3.peg.468, 525364.3.peg.469, 525364.3.peg.481, 525364.3.peg.537, 525364.3.peg.539, 525364.3.peg.540, 525364.3.peg.550, 525364.3.peg.554, 525364.3.peg.587, 525364.3.peg.606, 525364.3.peg.651, 525364.3.peg.658, 525364.3.peg.669, 525364.3.peg.675, 525364.3.peg.676, 525364.3.peg.677, 525364.3.peg.717, 525364.3.peg.729, 525364.3.peg.738, 525364.3.peg.777, 525364.3.peg.778, 525364.3.peg.819, 525364.3.peg.820, 525364.3.peg.879, 525364.3.peg.880, 525364.3.peg.910, 525364.3.peg.912, 525364.3.peg.993, 525364.3.peg.1089, 525364.3.peg.1640, 525364.3.peg.1686, 525364.3.peg.1731, 525364.3.peg.1732, 525364.3.peg.471, 525364.3.peg.472, 525364.3.peg.609, 525364.3.peg.664, 525364.3.peg.672, 525364.3.peg.743, 525364.3.peg.877

Subsystem: Exchange/demand reaction